Protein degradation > peptidase families > metallopeptidase activities > aminopeptidase activities > M18 aspartyl aminopeptidase (DAP)
Cyanidioschyzon merolae, MapMan bin assignment (Mercator4 X4, Ensembl Plants 39)

Identifier: 19.5.5.6.4
Parent bin: Protein degradation > peptidase families > metallopeptidase activities > aminopeptidase activities

Genes assigned to this bin (1):
- CYME_CMG039C (aspartyl aminopeptidase)
